Organism: Musa acuminata
Source: BananaCyc enzyme list, placed on PMN pathways by enzyme name (computationally predicted pathway/genome database)

Reactions in order:
1. a tRNAglu + L-glutamate + ATP => an L-glutamyl-[tRNAGlu] + diphosphate + AMP (EC 6.1.1.17)
   no enzyme is linked to this step in the database
2. an L-glutamyl-[tRNAGlu] + NADPH + H+ => (S)-4-amino-5-oxopentanoate + NADP+ + a tRNAglu (EC 1.2.1.70)
   enzyme: glutamyl-tRNA reductase, encoded by MA02_G00210, MA04_G18850, MA08_G14810
3. (S)-4-amino-5-oxopentanoate => 5-aminolevulinate (EC 5.4.3.8)
   enzyme: glutamate-1-semialdehyde aminotransferase, encoded by MA06_G09580
4. 2 5-aminolevulinate => H+ + 2 H2O + porphobilinogen (EC 4.2.1.24)
   enzyme: porphobilinogen synthase, encoded by MA09_G14110
5. 4 porphobilinogen + H2O => preuroporphyrinogen + 4 ammonium (EC 2.5.1.61)
   enzyme: hydroxymethylbilane synthase, encoded by MA08_G33750
6. preuroporphyrinogen => uroporphyrinogen-III + H2O (EC 4.2.1.75)
   enzyme: uroporphyrinogen-III synthase, encoded by MA02_G09590

Genes (7): MA02_G00210, MA04_G18850, MA08_G14810, MA06_G09580, MA09_G14110, MA08_G33750, MA02_G09590

Pathway name: tetrapyrrole biosynthesis I (from glutamate)

Identifier: PWY-5188
Pathway class: Tetrapyrrole Biosynthesis
Part of: superpathay of heme b biosynthesis from glutamate
Linked pathways: uroporphyrinogen-III -> heme b biosynthesis II (oxygen-independent) -> siroheme biosynthesis
Evidence in the reference record: experimental

Summary (from the reference record of this pathway):
Tetrapyrroles are compounds whose molecules have four rings of the pyrrole type, generally linked together by single-atom bridges between the alpha positions of the five-membered pyrrole rings. Tetrapyrroles function as a metal-binding cofactor in many important enzymes, proteins and pigments, such as heme, chlorophyll, cobalamine (vitamin B12), siroheme, and cofator F430. The biosynthesis of all of these cofactors start in a similar manner, with the production of the intermediate uroporphyrinogen-III. This intermediate is an important branch point: its methylation directs it toward siroheme, cobalamin or cofactor F430 synthesis, while decarboxylation directs it toward the synthesis of heme and chlorophyll [PMID 14633982]. The tetrapyrrole biosynthetic pathway shown here, which starts with glutamate, is found in plants, many bacteria (including Escherichia coli), and the archaea. The bisynthetic pathway proceed proceed through the important intermediate uroporphyrinogen-III, which is a major branch point that leads to biosynthesis of different tetrapyrrole compounds.
